A KEGG organism pathway
Organism: Aquaspirillum sp. LM1 (Prokaryotes > Bacteria > Betaproteobacteria > Aquaspirillum)
Projected from a reference pathway through KEGG orthologs, so not all of it need apply to this organism.
Only part of this genome's gene assignments is listed here.

Reaction sequence 1
1. Sedoheptulose 7-phosphate <=> D-glycero-beta-D-manno-Heptose 7-phosphate (R05645, EC 5.3.1.28). Catalysed by D-sedoheptulose 7-phosphate isomerase: BXU06_14865.
2. D-glycero-beta-D-manno-Heptose 7-phosphate => D-glycero-beta-D-manno-Heptose 1,7-bisphosphate. ATP + D-glycero-beta-D-manno-Heptose 7-phosphate <=> ADP + D-glycero-beta-D-manno-Heptose 1,7-bisphosphate (R05646, EC 2.7.1.167). Catalysed by D-glycero-beta-D-manno-heptose-7-phosphate kinase: BXU06_10910.
3. D-glycero-beta-D-manno-Heptose 1,7-bisphosphate => D-glycero-beta-D-manno-Heptose 1-phosphate. D-glycero-beta-D-manno-Heptose 1,7-bisphosphate + H2O <=> D-glycero-beta-D-manno-Heptose 1-phosphate + Orthophosphate (R05647, EC 3.1.3.82). Catalysed by D-glycero-D-manno-heptose 1,7-bisphosphate phosphatase: BXU06_08280.
4. D-glycero-beta-D-manno-Heptose 1-phosphate => ADP-D-glycero-beta-D-manno-heptose. ATP + D-glycero-beta-D-manno-Heptose 1-phosphate <=> Diphosphate + ADP-D-glycero-beta-D-manno-heptose (R05644, EC 2.7.7.70). Catalysed by D-glycero-beta-D-manno-heptose 1-phosphate adenylyltransferase: BXU06_14910.
5. ADP-D-glycero-beta-D-manno-heptose <=> ADP-L-glycero-beta-D-manno-heptose (R05176, EC 5.1.3.20). Catalysed by ADP-L-glycero-D-manno-heptose 6-epimerase: BXU06_10905.

Reaction sequence 2
1. D-Ribulose 5-phosphate <=> D-Arabinose 5-phosphate. D-Arabinose 5-phosphate <=> D-Ribulose 5-phosphate (R01530, EC 5.3.1.13). Catalysed by arabinose-5-phosphate isomerase: BXU06_01745.
2. D-Arabinose 5-phosphate => 3-Deoxy-D-manno-octulosonate 8-phosphate. 3-Deoxy-D-manno-octulosonate 8-phosphate + Orthophosphate <=> Phosphoenolpyruvate + D-Arabinose 5-phosphate + H2O (R03254, EC 2.5.1.55). Catalysed by 2-dehydro-3-deoxyphosphooctonate aldolase (KDO 8-P synthase): BXU06_10965.
3. 3-Deoxy-D-manno-octulosonate 8-phosphate => 3-Deoxy-D-manno-octulosonate. 3-Deoxy-D-manno-octulosonate 8-phosphate + H2O <=> 3-Deoxy-D-manno-octulosonate + Orthophosphate (R03350, EC 3.1.3.45). Catalysed by 3-deoxy-D-manno-octulosonate 8-phosphate phosphatase (KDO 8-P phosphatase): BXU06_01740.
4. 3-Deoxy-D-manno-octulosonate => CMP-3-deoxy-D-manno-octulosonate. CTP + 3-Deoxy-D-manno-octulosonate <=> Diphosphate + CMP-3-deoxy-D-manno-octulosonate (R03351, EC 2.7.7.38). Catalysed by 3-deoxy-manno-octulosonate cytidylyltransferase (CMP-KDO synthetase): BXU06_10020.

Reaction sequence 3
1. D-Glucose 1-phosphate => dTDP-glucose. dTTP + D-Glucose 1-phosphate <=> Diphosphate + dTDP-glucose (R02328, EC 2.7.7.24). Catalysed by glucose-1-phosphate thymidylyltransferase: BXU06_12175.
2. dTDP-glucose => dTDP-4-oxo-6-deoxy-D-glucose. dTDP-glucose <=> dTDP-4-oxo-6-deoxy-D-glucose + H2O (R06513, EC 4.2.1.46). Catalysed by dTDP-glucose 4,6-dehydratase: BXU06_12180.
3. dTDP-4-oxo-6-deoxy-D-glucose <=> dTDP-4-dehydro-beta-L-rhamnose (R06514, EC 5.1.3.13). Catalysed by dTDP-4-dehydrorhamnose 3,5-epimerase: BXU06_09800, BXU06_15920.
4. dTDP-4-dehydro-beta-L-rhamnose => dTDP-L-rhamnose. dTDP-L-rhamnose + NADP+ <=> dTDP-4-dehydro-beta-L-rhamnose + NADPH + H+ (R02777, EC 1.1.1.133). Catalysed by dTDP-4-dehydrorhamnose reductase: BXU06_15925.

Reaction sequence 4
1. UDP-N-acetyl-alpha-D-glucosamine => UDP-N-acetyl-2-amino-2-deoxy-D-glucuronate. UDP-N-acetyl-alpha-D-glucosamine + 2 NAD+ + H2O <=> UDP-N-acetyl-2-amino-2-deoxy-D-glucuronate + 2 NADH + 2 H+ (R00421, EC 1.1.1.136). Catalysed by UDP-N-acetyl-D-glucosamine/UDP-N-acetyl-D-galactosamine dehydrogenase: BXU06_17005.
2. UDP-N-acetyl-2-amino-2-deoxy-D-glucuronate <=> UDP-N-acetyl-D-galactosaminuronic acid (R08706, EC 5.1.3.45). Catalysed by UDP-N-acetylglucosamine/UDP-N-acetyl-alpha-D-glucosaminouronate 4-epimerase: BXU06_17010.
3. From the substrate of step 1: UDP-N-acetyl-alpha-D-glucosamine <=> UDP-N-acetyl-D-galactosamine (R00418, EC 5.1.3.7). Catalysed by UDP-N-acetylglucosamine/UDP-N-acetyl-alpha-D-glucosaminouronate 4-epimerase: BXU06_17010.
4. UDP-N-acetyl-D-galactosamine => UDP-N-acetyl-D-galactosaminuronic acid. UDP-N-acetyl-D-galactosamine + 2 NAD+ + H2O <=> UDP-N-acetyl-D-galactosaminuronic acid + 2 NADH + 2 H+ (R06894, EC 1.1.1.-). Catalysed by UDP-N-acetyl-D-glucosamine/UDP-N-acetyl-D-galactosamine dehydrogenase: BXU06_17005.

Reaction sequence 5
1. GDP-mannose => GDP-4-dehydro-6-deoxy-D-mannose. GDP-mannose <=> GDP-4-dehydro-6-deoxy-D-mannose + H2O (R00888, EC 4.2.1.47). Catalysed by GDPmannose 4,6-dehydratase: BXU06_15895.
2. GDP-4-dehydro-6-deoxy-D-mannose => GDP-6-deoxy-D-mannose. GDP-6-deoxy-D-mannose + NAD+ <=> GDP-4-dehydro-6-deoxy-D-mannose + NADH + H+ (R03397, EC 1.1.1.281). Catalysed by GDP-4-dehydro-6-deoxy-D-mannose reductase: BXU06_15900. Alternatively: GDP-6-deoxy-D-mannose + NADP+ <=> GDP-4-dehydro-6-deoxy-D-mannose + NADPH + H+ (R03399, EC 1.1.1.281). Catalysed by GDP-4-dehydro-6-deoxy-D-mannose reductase: BXU06_15900.

Reaction sequence 6 (genes listed for only part of it)
1. D-Glucose 1-phosphate <=> CDP-glucose. CTP + D-Glucose 1-phosphate <=> Diphosphate + CDP-glucose (R00956, EC 2.7.7.33). Catalysed by glucose-1-phosphate cytidylyltransferase: BXU06_09815.
2. CDP-glucose => CDP-4-dehydro-6-deoxy-D-glucose. CDP-glucose <=> CDP-4-dehydro-6-deoxy-D-glucose + H2O (R02426, EC 4.2.1.45). Catalysed by CDP-glucose 4,6-dehydratase: BXU06_09810.
3. CDP-4-dehydro-6-deoxy-D-glucose => CDP-4-dehydro-3,6-dideoxy-D-glucose. CDP-4-dehydro-3,6-dideoxy-D-glucose + NAD+ + H2O <=> CDP-4-dehydro-6-deoxy-D-glucose + NADH + H+ (R03391, EC 1.17.1.1). Catalysed by CDP-4-dehydro-6-deoxyglucose reductase, E3: BXU06_03375. Alternatively: CDP-4-dehydro-3,6-dideoxy-D-glucose + NADP+ + H2O <=> CDP-4-dehydro-6-deoxy-D-glucose + NADPH + H+ (R03392, EC 1.17.1.1). Catalysed by CDP-4-dehydro-6-deoxyglucose reductase, E3: BXU06_03375.
4. CDP-4-dehydro-3,6-dideoxy-D-glucose => CDP-abequose. Reaction R08711.

Reaction sequence 7 (genes listed for only part of it)
1. Sedoheptulose 7-phosphate <=> D-glycero-alpha-D-manno-Heptose 7-phosphate (R09769, EC 5.3.1.28). Catalysed by D-sedoheptulose 7-phosphate isomerase: BXU06_14865.
2. D-glycero-alpha-D-manno-Heptose 7-phosphate => D-glycero-alpha-D-manno-Heptose 1,7-bisphosphate. Reaction R09770.
3. D-glycero-alpha-D-manno-Heptose 1,7-bisphosphate => D-glycero-alpha-D-manno-Heptose 1-phosphate. D-glycero-alpha-D-manno-Heptose 1,7-bisphosphate + H2O <=> D-glycero-alpha-D-manno-Heptose 1-phosphate + Orthophosphate (R09771, EC 3.1.3.83). Catalysed by D-glycero-D-manno-heptose 1,7-bisphosphate phosphatase: BXU06_08280.
4. D-glycero-alpha-D-manno-Heptose 1-phosphate => GDP-D-glycero-alpha-D-manno-heptose. Reaction R09772.

Further reactions
* UDP-glucose => UDP-glucuronate. UDP-glucose + H2O + 2 NAD+ <=> UDP-glucuronate + 2 NADH + 2 H+ (R00286, EC 1.1.1.22). Catalysed by UDPglucose 6-dehydrogenase: BXU06_10915.
* D-Mannose 1-phosphate <=> GDP-mannose. GTP + D-Mannose 1-phosphate <=> Diphosphate + GDP-mannose (R00885, EC 2.7.7.13). Catalysed by mannose-1-phosphate guanylyltransferase / mannose-6-phosphate isomerase: BXU06_15890.
* D-Glucose 1-phosphate <=> UDP-glucose. UTP + D-Glucose 1-phosphate <=> Diphosphate + UDP-glucose (R00289, EC 2.7.7.9). Catalysed by UTP--glucose-1-phosphate uridylyltransferase: BXU06_03340.
* N-Acetyl-alpha-D-glucosamine 1-phosphate => UDP-N-acetyl-alpha-D-glucosamine. UTP + N-Acetyl-alpha-D-glucosamine 1-phosphate <=> Diphosphate + UDP-N-acetyl-alpha-D-glucosamine (R00416, EC 2.7.7.23). Catalysed by bifunctional UDP-N-acetylglucosamine pyrophosphorylase / glucosamine-1-phosphate N-acetyltransferase: BXU06_14735.

The pathway described above: O-Antigen nucleotide sugar biosynthesis - Aquaspirillum sp. LM1
KEGG pathway aql00541
Class: Metabolism > Glycan biosynthesis and metabolism

Modules complete in this genome
* CMP-KDO biosynthesis, ribulose-5P => CMP-KDO (M00063)
* ADP-LDmanHep biosynthesis, sedoheptulose-7P => ADP-LDmanHep (M00064)
* dTDP-L-Rha biosynthesis, Glc-1P => dTDP-L-Rha (M00793)
* UDP-GalNAcA biosynthesis, UDP-GlcNAc => UDP-GalNAcA (M01036)
* GDP-D-Rha biosynthesis, GDP-Man => GDP-D-Rha (M01018)
